A KEGG organism pathway
Organism: Brevibacillus sedimenti (Prokaryotes > Bacteria > Bacilli > Brevibacillus)
Genes are placed on KEGG's reference pathway by orthology. The organism may not use every step.
Only part of this genome's gene assignments is listed here.

Reaction sequence 1 (genes listed for only part of it):
Step 1: 5-Phospho-alpha-D-ribose 1-diphosphate <=> 1-(5-Phospho-D-ribosyl)-ATP. 1-(5-Phospho-D-ribosyl)-ATP + Diphosphate <=> ATP + 5-Phospho-alpha-D-ribose 1-diphosphate (R01071, EC 2.4.2.17). Catalysed by ATP phosphoribosyltransferase: IRT44_03440.
Step 2: 1-(5-Phospho-D-ribosyl)-ATP => Phosphoribosyl-AMP. 1-(5-Phospho-D-ribosyl)-ATP + H2O <=> Phosphoribosyl-AMP + Diphosphate (R04035, EC 3.6.1.31). Catalysed by phosphoribosyl-AMP cyclohydrolase / phosphoribosyl-ATP pyrophosphohydrolase: IRT44_03410.
Step 3: Phosphoribosyl-AMP => 5-(5-Phospho-D-ribosylaminoformimino)-1-(5-phosphoribosyl)-imidazole-4-carboxamide. Phosphoribosyl-AMP + H2O <=> 5-(5-Phospho-D-ribosylaminoformimino)-1-(5-phosphoribosyl)-imidazole-4-carboxamide (R04037, EC 3.5.4.19). Catalysed by phosphoribosyl-AMP cyclohydrolase / phosphoribosyl-ATP pyrophosphohydrolase: IRT44_03410.
Step 4: 5-(5-Phospho-D-ribosylaminoformimino)-1-(5-phosphoribosyl)-imidazole-4-carboxamide <=> N-(5'-Phospho-D-1'-ribulosylformimino)-5-amino-1-(5''-phospho-D-ribosyl)-4-imidazolecarboxamide (R04640, EC 5.3.1.16). Catalysed by phosphoribosylformimino-5-aminoimidazole carboxamide ribotide isomerase: hisA (IRT44_03420).
Step 5: N-(5'-Phospho-D-1'-ribulosylformimino)-5-amino-1-(5''-phospho-D-ribosyl)-4-imidazolecarboxamide => D-erythro-1-(Imidazol-4-yl)glycerol 3-phosphate. N-(5'-Phospho-D-1'-ribulosylformimino)-5-amino-1-(5''-phospho-D-ribosyl)-4-imidazolecarboxamide + L-Glutamine <=> D-erythro-1-(Imidazol-4-yl)glycerol 3-phosphate + 1-(5'-Phosphoribosyl)-5-amino-4-imidazolecarboxamide + L-Glutamate (R04558, EC 4.3.2.10). Catalysed by imidazole glycerol-phosphate synthase subunit HisF: hisF (IRT44_03415); imidazole glycerol-phosphate synthase subunit HisH: hisH (IRT44_03425).
Step 6: D-erythro-1-(Imidazol-4-yl)glycerol 3-phosphate => 3-(Imidazol-4-yl)-2-oxopropyl phosphate. D-erythro-1-(Imidazol-4-yl)glycerol 3-phosphate <=> 3-(Imidazol-4-yl)-2-oxopropyl phosphate + H2O (R03457, EC 4.2.1.19). Catalysed by imidazoleglycerol-phosphate dehydratase: hisB (IRT44_03430).
Step 7: 3-(Imidazol-4-yl)-2-oxopropyl phosphate <=> L-Histidinol phosphate. L-Histidinol phosphate + 2-Oxoglutarate <=> 3-(Imidazol-4-yl)-2-oxopropyl phosphate + L-Glutamate (R03243, EC 2.6.1.9). Catalysed by histidinol-phosphate aminotransferase: IRT44_14460.
Step 8: L-Histidinol phosphate => L-Histidinol. Reaction R03013.
Step 9: L-Histidinol => L-Histidinal. L-Histidinol + NAD+ <=> L-Histidinal + NADH + H+ (R03012, EC 1.1.1.23). Catalysed by histidinol dehydrogenase: hisD (IRT44_03435).
Step 10: L-Histidinal => L-Histidine. L-Histidinal + H2O + NAD+ <=> L-Histidine + NADH + H+ (R01163, EC 1.1.1.23). Catalysed by histidinol dehydrogenase: hisD.

Reaction sequence 2 (genes listed for only part of it):
Step 1: L-Histidine => Urocanate. Reaction R01168.
Step 2: Urocanate => 4-Imidazolone-5-propanoate. 4-Imidazolone-5-propanoate <=> Urocanate + H2O (R02914, EC 4.2.1.49). Catalysed by urocanate hydratase: hutU (IRT44_08310).
Step 3: 4-Imidazolone-5-propanoate => N-Formimino-L-glutamate. 4-Imidazolone-5-propanoate + H2O <=> N-Formimino-L-glutamate (R02288, EC 3.5.2.7). Catalysed by imidazolonepropionase: IRT44_08315.
Step 4: N-Formimino-L-glutamate => N-Formyl-L-glutamate. Reaction R02286.
Step 5: N-Formyl-L-glutamate => L-Glutamate. Reaction R00525.
- Alternative to steps 4-5: N-Formimino-L-glutamate => L-Glutamate. N-Formimino-L-glutamate + H2O <=> L-Glutamate + Formamide (R02285, EC 3.5.3.8). Catalysed by formiminoglutamase: IRT44_08305.

Name of this pathway: Histidine metabolism - Brevibacillus sedimenti
KEGG pathway ased00340
Class: Metabolism > Amino acid metabolism
